# alpha-Linolenic acid metabolism - Aggregatimonas sangjinii
KEGG pathway asag00592
Organism: Aggregatimonas sangjinii (Prokaryotes > Bacteria > Bacteroidota > Aggregatimonas)
The steps and any description are KEGG's general ones. This genome's genes are matched to them by orthology.
Class: Metabolism > Lipid metabolism

## Reactions
OPC8-CoA => trans-2-Enoyl-OPC8-CoA. OPC8-CoA + FAD <=> trans-2-Enoyl-OPC8-CoA + FADH2 (R07888, EC 1.3.3.6). Catalysed by acyl-CoA oxidase: FGM00_14285.
3-Oxo-OPC8-CoA => OPC6-CoA. OPC6-CoA + Acetyl-CoA <=> CoA + 3-Oxo-OPC8-CoA (R07891, EC 2.3.1.16). Catalysed by acetyl-CoA acyltransferase: FGM00_09825.
OPC6-CoA => trans-2-Enoyl-OPC6-CoA. OPC6-CoA + FAD <=> trans-2-Enoyl-OPC6-CoA + FADH2 (R07892, EC 1.3.3.6). Catalysed by acyl-CoA oxidase: FGM00_14285.
3-Oxo-OPC6-CoA => OPC4-CoA. OPC4-CoA + Acetyl-CoA <=> CoA + 3-Oxo-OPC6-CoA (R07895, EC 2.3.1.16). Catalysed by acetyl-CoA acyltransferase: FGM00_09825.
OPC4-CoA => trans-2-Enoyl-OPC4-CoA. OPC4-CoA + FAD <=> trans-2-Enoyl-OPC4-CoA + FADH2 (R07896, EC 1.3.3.6). Catalysed by acyl-CoA oxidase: FGM00_14285.
3-Oxo-OPC4-CoA => (+)-7-Isojasmonic acid CoA. (+)-7-Isojasmonic acid CoA + Acetyl-CoA <=> CoA + 3-Oxo-OPC4-CoA (R07899, EC 2.3.1.16). Catalysed by acetyl-CoA acyltransferase: FGM00_09825.
Phosphatidylcholine => (9Z,12Z,15Z)-Octadecatrienoic acid. Phosphatidylcholine + H2O <=> 1-Acyl-sn-glycero-3-phosphocholine + (9Z,12Z,15Z)-Octadecatrienoic acid (R07859, EC 3.1.1.4). Catalysed by phospholipase A1/A2: FGM00_04915, FGM00_13035.
Phosphatidylcholine => (9Z,12Z,15Z)-Octadecatrienoic acid. Phosphatidylcholine + H2O <=> 2-Acyl-sn-glycero-3-phosphocholine + (9Z,12Z,15Z)-Octadecatrienoic acid (R07860, EC 3.1.1.32). Catalysed by phospholipase A1/A2: FGM00_04915, FGM00_13035.
